Organism: Corynebacterium hiratae. Proteins placed by automatic annotation (unreviewed entries).

Sub-pathway: sulfite from sulfate
Step 3 of 3: phosphoadenylyl-sulfate reductase (thioredoxin) (EC 1.8.4.8). Genes: cysH (FNY97_10570, A0A553FRG2)
  [thioredoxin]-disulfide + sulfite + adenosine 3',5'-bisphosphate + 2 H(+) = [thioredoxin]-dithiol + 3'-phosphoadenylyl sulfate [RHEA:11724]

Pathway: hydrogen sulfide biosynthesis (sulfur metabolism) in Corynebacterium hiratae.
